A KEGG organism pathway
Organism: Marinithermus hydrothermalis (Prokaryotes > Bacteria > Deinococcota > Marinithermus)
Genes are placed on KEGG's reference pathway by orthology. The organism may not use every step.

Reaction sequence 1 (genes listed for only part of it)
Step 1: Acetyl-CoA => Pyruvate. 2 Reduced ferredoxin + Acetyl-CoA + CO2 + 2 H+ <=> 2 Oxidized ferredoxin + Pyruvate + CoA (R01196, EC 1.2.7.11). Catalysed by 2-oxoglutarate/2-oxoacid ferredoxin oxidoreductase subunit alpha: Marky_0697; 2-oxoglutarate/2-oxoacid ferredoxin oxidoreductase subunit beta: Marky_0696.
Step 2: Pyruvate => Phosphoenolpyruvate. ATP + Pyruvate + Orthophosphate <=> AMP + Phosphoenolpyruvate + Diphosphate (R00206, EC 2.7.9.1). Catalysed by pyruvate, orthophosphate dikinase: Marky_1390.
Step 3: Phosphoenolpyruvate => Oxaloacetate. Orthophosphate + Oxaloacetate <=> H2O + Phosphoenolpyruvate + CO2 (R00345, EC 4.1.1.31). Catalysed by phosphoenolpyruvate carboxylase: Marky_0885.
Step 4: Oxaloacetate => (S)-Malate. (S)-Malate + NAD+ <=> Oxaloacetate + NADH + H+ (R00342, EC 1.1.1.37). Catalysed by malate dehydrogenase: Marky_1259.
Step 5: (S)-Malate <=> Fumarate. (S)-Malate <=> Fumarate + H2O (R01082, EC 4.2.1.2). Catalysed by fumarate hydratase, class II: Marky_1418.
Step 6: Fumarate <=> Succinate. Quinone + Succinate <=> Hydroquinone + Fumarate (R02164, EC 1.3.5.1). Catalysed by succinate dehydrogenase flavoprotein subunit: Marky_1616; succinate dehydrogenase iron-sulfur subunit: Marky_1615; succinate dehydrogenase cytochrome b subunit: Marky_1618; succinate dehydrogenase membrane anchor subunit: Marky_1617.
Step 7: Succinate => Succinyl-CoA. ATP + Succinate + CoA <=> ADP + Orthophosphate + Succinyl-CoA (R00405, EC 6.2.1.5). Catalysed by succinyl-CoA synthetase alpha subunit: Marky_1374; succinyl-CoA synthetase beta subunit: Marky_1375.
Step 8: Succinyl-CoA => 2-Oxoglutarate. 2 Reduced ferredoxin + Succinyl-CoA + CO2 + 2 H+ <=> 2 Oxidized ferredoxin + 2-Oxoglutarate + CoA (R01197, EC 1.2.7.11, 1.2.7.3). Catalysed by 2-oxoglutarate/2-oxoacid ferredoxin oxidoreductase subunit alpha: Marky_0697; 2-oxoglutarate/2-oxoacid ferredoxin oxidoreductase subunit beta: Marky_0696.
Step 9: 2-Oxoglutarate => Isocitrate. Isocitrate + NADP+ <=> 2-Oxoglutarate + CO2 + NADPH + H+ (R00267, EC 1.1.1.42). Catalysed by isocitrate dehydrogenase: Marky_1438.
Step 10: Isocitrate => cis-Aconitate. Isocitrate <=> cis-Aconitate + H2O (R01900, EC 4.2.1.3). Catalysed by aconitate hydratase A / 2-methylisocitrate dehydratase: Marky_1058.
Step 11: cis-Aconitate => Citrate. Citrate <=> cis-Aconitate + H2O (R01325, EC 4.2.1.3). Catalysed by aconitate hydratase A / 2-methylisocitrate dehydratase: Marky_1058.
Step 12: Citrate => (3S)-Citryl-CoA. Reaction R01322. No gene is listed for this step.
Step 13: (3S)-Citryl-CoA => Oxaloacetate + Acetyl-CoA. Reaction R00354. No gene is listed for this step.

Further reactions
  Acetyl-CoA => Malonyl-CoA. ATP + Acetyl-CoA + HCO3- <=> ADP + Orthophosphate + Malonyl-CoA (R00742, EC 6.4.1.2). Catalysed by acetyl-CoA carboxylase, biotin carboxylase subunit: Marky_0820; acetyl-CoA carboxylase carboxyl transferase subunit alpha: Marky_0372; acetyl-CoA carboxylase carboxyl transferase subunit beta: Marky_0371; acetyl-CoA carboxylase biotin carboxyl carrier protein: Marky_0819.
  (S)-Methylmalonyl-CoA => (R)-Methylmalonyl-CoA. (R)-Methylmalonyl-CoA <=> (S)-Methylmalonyl-CoA (R02765, EC 5.1.99.1). Catalysed by methylmalonyl-CoA/ethylmalonyl-CoA epimerase: Marky_0409.
  (R)-Methylmalonyl-CoA <=> Succinyl-CoA (R00833, EC 5.4.99.2). Catalysed by methylmalonyl-CoA mutase, N-terminal domain: Marky_1004, Marky_1414; methylmalonyl-CoA mutase, C-terminal domain: Marky_1003.
  Acetoacetyl-CoA => Acetyl-CoA. 2 Acetyl-CoA <=> CoA + Acetoacetyl-CoA (R00238, EC 2.3.1.9). Catalysed by acetyl-CoA C-acetyltransferase: Marky_1055.
  10-Formyltetrahydrofolate => 5,10-Methenyltetrahydrofolate. 5,10-Methenyltetrahydrofolate + H2O <=> 10-Formyltetrahydrofolate + H+ (R01655, EC 3.5.4.9). Catalysed by methylenetetrahydrofolate dehydrogenase (NADP+) / methenyltetrahydrofolate cyclohydrolase: Marky_0823.
  5,10-Methenyltetrahydrofolate => 5,10-Methylenetetrahydrofolate. 5,10-Methylenetetrahydrofolate + NADP+ <=> 5,10-Methenyltetrahydrofolate + NADPH (R01220, EC 1.5.1.5). Catalysed by methylenetetrahydrofolate dehydrogenase (NADP+) / methenyltetrahydrofolate cyclohydrolase: Marky_0823.
  5,10-Methylenetetrahydrofolate => 5-Methyltetrahydrofolate. 5-Methyltetrahydrofolate + NAD+ <=> 5,10-Methylenetetrahydrofolate + NADH + H+ (R07168, EC 1.5.1.54). Catalysed by methylenetetrahydrofolate reductase (NADH): Marky_1160.
  Acetyl phosphate <=> Acetate. ATP + Acetate <=> ADP + Acetyl phosphate (R00315, EC 2.7.2.1). Catalysed by acetate kinase: Marky_1410.
  Acetate => Acetyl-CoA. ATP + Acetate + CoA <=> AMP + Diphosphate + Acetyl-CoA (R00235, EC 6.2.1.1). Catalysed by acetyl-CoA synthetase: Marky_1370, Marky_1612, Marky_1817, Marky_1818.

Name of this pathway: Carbon fixation pathways in prokaryotes - Marinithermus hydrothermalis
KEGG pathway mhd00720
Class: Metabolism > Energy metabolism
